L-proline biosynthesis in Brumimicrobium glaciale

Class: Amino-acid biosynthesis. Proteins placed by automatic annotation (unreviewed entries).

Sub-pathway: L-glutamate 5-semialdehyde from L-glutamate
Step 1 of 2: glutamate 5-kinase (EC 2.7.2.11). Genes: proB (ERX46_16655, A0A4Q4KE29)
  L-glutamate + ATP = L-glutamyl 5-phosphate + ADP [RHEA:14877]
Step 2 of 2: glutamate-5-semialdehyde dehydrogenase (EC 1.2.1.41). Genes: proA (ERX46_16650, A0A4Q4KE22)
  L-glutamate 5-semialdehyde + phosphate + NADP(+) = L-glutamyl 5-phosphate + NADPH + H(+) [RHEA:19541]

Sub-pathway: L-proline from L-glutamate 5-semialdehyde
Step 1 of 1: pyrroline-5-carboxylate reductase (EC 1.5.1.2). Genes: proC (ERX46_16660, A0A4Q4KE39)
  L-proline + NADP(+) = (S)-1-pyrroline-5-carboxylate + NADPH + 2 H(+) [RHEA:14109]
  L-proline + NAD(+) = (S)-1-pyrroline-5-carboxylate + NADH + 2 H(+) [RHEA:14105]

Not placed at a step:
Other members. Genes: rocD (ERX46_03630, A0A4Q4KR25)
